Pathway: Cellular senescence - Buteo buteo (common buzzard)
KEGG pathway bbut04218
Organism: Buteo buteo (common buzzard) (Eukaryotes > Animals > Birds > Accipitriformes)
The steps and any description are KEGG's general ones. This genome's genes are matched to them by orthology.
Only part of this genome's gene assignments is listed here.
Class: Cellular Processes > Cell growth and death

## Interactions and regulation (reference wiring, genes placed by orthology)
  Key: -> activation, -| inhibition, => induced expression, =| repressed expression, --- binding, -+- dissociation, ..> indirect effect, -/- lost interaction, ... state change.
  TGFB1/TGFB2/TGFB3 -> TGFBR1/TGFBR2/142031425 [TGFBR2]
  TGFBR1/TGFBR2/142031425 [TGFBR2] -> SMAD2/SMAD3
  SMAD2/SMAD3 => CDKN2B
  CDKN2B -| the complex of CDK4/CDK6 + CCND1/CCND2/CCND3
  the complex of CDK4/CDK6 + CCND1/CCND2/CCND3 -| RB1 group (RB1, RBL1, RBL2, 142028416 [RB1]) (phosphorylation)
  RB1 group -| E2F1 group (E2F1, E2F2, E2F3, E2F5, E2F4)
  E2F1 group => MYBL2; FOXM1
  MYBL2 --- LIN9/LIN54/RBBP4
  FOXM1 --- LIN9/LIN54/RBBP4
  CDK4/CDK6 --- CCND1/CCND2/CCND3
  PIK3CD group (PIK3CD, PIK3CA, PIK3CB, PIK3R1, PIK3R3, PIK3R2) -| FOXO1/FOXO3 (indirect effect)
  FOXO1/FOXO3 --- SMAD2/SMAD3
  142026318 [MHC1]/142026326 [MHC1]/142026327 [MHC1] => CDKN1A/142041787 [CDKN1A] (indirect effect)
  CDKN1A/142041787 [CDKN1A] -| the complex of CDK2 + CCNE2/CCNE1
  the complex of CDK2 + CCNE2/CCNE1 -| RB1 group (phosphorylation)
  PTEN -| Phosphatidylinositol-3,4,5-trisphosphate
  Phosphatidylinositol-3,4,5-trisphosphate -> AKT2/AKT1/AKT3
  AKT2/AKT1/AKT3 -| FOXO3; TSC1/TSC2 (phosphorylation)
  FOXO3 => CDKN1A/142041787 [CDKN1A]
  CDKN1A/142041787 [CDKN1A] -| the complex of CDK2 + CCNA2/CCNA1; the complex of CDK2 + CCNE2/CCNE1; the complex of CDK4/CDK6 + CCND1/CCND2/CCND3
  the complex of CDK4/CDK6 + CCND1/CCND2/CCND3 -| RB1 group (phosphorylation)
  the complex of CDK2 + CCNE2/CCNE1 -| RB1 group (phosphorylation)
  the complex of CDK2 + CCNA2/CCNA1 -> MYBL2 (phosphorylation)
  TSC1/TSC2 -| RHEB
  RHEB -> MTOR
  MTOR -> TP53 (indirect effect)
  TP53 => CDKN1A/142041787 [CDKN1A]
  the complex of SMAD2/SMAD3 + FOXO1/FOXO3 => CDKN1A/142041787 [CDKN1A]
  CDK2 --- CCNE2/CCNE1
  KRAS group (KRAS, NRAS, RRAS2, MRAS, HRAS) -> PIK3CD group; RASSF5; RAF1
  KRAS group -> Hydroxyl radical/Hydrogen peroxide
  PIK3CD group -> Phosphatidylinositol-3,4,5-trisphosphate
  RASSF5 -> HIPK4 group (HIPK4, HIPK3, HIPK2, HIPK1); PPP1CC/PPP1CB/PPP1CA
  HIPK4 group -> TP53 (phosphorylation)
  PPP1CC/PPP1CB/PPP1CA -> RB1 group (dephosphorylation)
  RAF1 -> MAP2K1/MAP2K2 (phosphorylation)
  MAP2K1/MAP2K2 -> MAPK1 (phosphorylation)
  MAPK1 -> ETS1; MAPK12 group (MAPK12, MAPK11, MAPK13, MAPK14) (phosphorylation)
  MAPK12 group -> TP53 (phosphorylation)
  TP53 -> GADD45G/GADD45A/GADD45B
  GADD45G/GADD45A/GADD45B -| the complex of CDK1 + CCNB1/CCNB2/CCNB3
  Hydroxyl radical/Hydrogen peroxide -> MAP2K3/MAP2K6
  MAP2K3/MAP2K6 -> MAPK12 group (phosphorylation)
  the complex of RASSF5 + BTRC/FBXW11 -| MDM2
  MDM2 -| TP53
  the complex of MRE11 + NBN -> ATM (phosphorylation)
  ATM -| SQSTM1
  SQSTM1 -| GATA4
  GATA4 => TRAF3IP2
  TRAF3IP2 -> NFKB1 (indirect effect)
  the complex of RAD9A + HUS1 -> ATR (phosphorylation)
  ATR -> CHEK1 (phosphorylation)
  ATR -| SQSTM1
  CHEK1 -> TP53 (phosphorylation)
  CHEK1 -| CDC25A (phosphorylation)
  CDC25A -> the complex of CDK1 + CCNB1/CCNB2/CCNB3; the complex of CDK2 + CCNE2/CCNE1; the complex of CDK4/CDK6 + CCND1/CCND2/CCND3
  the complex of CDK2 + CCNE2/CCNE1 -| RB1 group (phosphorylation)
  the complex of CDK4/CDK6 + CCND1/CCND2/CCND3 -| RB1 group (phosphorylation)
  CDK2 --- CCNA2/CCNA1
  CDK1 --- CCNB1/CCNB2/CCNB3
  Sirolimus -| MTOR
  MTOR -| EIF4EBP1 (phosphorylation)
  MAPKAPK2 -| ZFP36L1/ZFP36L2 (phosphorylation)
  Calcium cation -> CALM3 group (CALM3, CALM1, CALM2, CALML4, 142030520 [CALM]); CAPN11/CAPN1/CAPN2
  CALM3 group -> PPP3CB group (PPP3CB, PPP3CA, PPP3CC, PPP3R1)
  PPP3CB group -> NFATC1/NFATC2/NFATC3 (dephosphorylation)
  SLC25A4 group (SLC25A4, SLC25A31, SLC25A5, SLC25A6) --- the complex of SLC25A4 group + VDAC1/VDAC2/VDAC3 + PPID

## Genes
  PIK3CD (142030878): phosphatidylinositol 4,5-bisphosphate 3-kinase catalytic subunit delta isoform isoform X1 [K00922; EC 2.7.1.153]
  PIK3CA (142032606): phosphatidylinositol 4,5-bisphosphate 3-kinase catalytic subunit alpha isoform [K00922; EC 2.7.1.153]
  PIK3CB (142032803): phosphatidylinositol 4,5-bisphosphate 3-kinase catalytic subunit beta isoform [K00922; EC 2.7.1.153]
  PTEN (142030055): phosphatidylinositol-3,4,5-trisphosphate 3-phosphatase and dual-specificity protein phosphatase PTEN [K01110; EC 3.1.3.16, 3.1.3.48, 3.1.3.67]
  CAPN11 (142038029): calpain-11 [K01367; EC 3.4.22.52]
  CAPN1 (142045616): calpain-1 catalytic subunit isoform X1 [K01367; EC 3.4.22.52]
  CDK1 (142030617): cyclin-dependent kinase 1 [K02087; EC 2.7.11.22, 2.7.11.23]
  CDK4 (142040969): cyclin-dependent kinase 4 [K02089; EC 2.7.11.22]
  CDK6 (142040918): cyclin-dependent kinase 6 [K02091; EC 2.7.11.22]
  CALM3 (142026541): calmodulin [K02183]
  142030520: calmodulin [K02183]
  CALM1 (142032004): calmodulin [K02183]
  CALM2 (142037991): calmodulin [K02183]
  CALML4 (142038452): calmodulin [K02183]
  CDK2 (142041069): cyclin-dependent kinase 2 [K02206; EC 2.7.11.22]
  CHEK1 (142034174): serine/threonine-protein kinase CHEK1 [K02216; EC 2.7.11.1]
  NFKB1 (142032795): nuclear factor NF-kappa-B p105 subunit isoform X1 [K02580]
  PIK3R1 (142026878): phosphatidylinositol 3-kinase regulatory subunit alpha isoform X1 [K02649]
  PIK3R3 (142035176): phosphatidylinositol 3-kinase regulatory subunit gamma isoform X1 [K02649]
  PIK3R2 (142035664): phosphatidylinositol 3-kinase regulatory subunit beta [K02649]
  ETS1 (142034162): C-ets-1 [K02678]
  HRAS (142040231): GTPase HRas [K02833]
  BTRC (142030301): F-box and WD-40 domain protein 1/11 [K03362]
  FBXW11 (142044537): F-box and WD-40 domain protein 1/11 [K03362]
  CAPN2 (142037892): calpain-2 catalytic subunit isoform X1 [K03853; EC 3.4.22.53]
  SERPINE1 (142037745): plasminogen activator inhibitor 1 [K03982]
  PPP3CB (142030157): serine/threonine-protein phosphatase 2B catalytic subunit [K04348; EC 3.1.3.16]
  PPP3CA (142032765): serine/threonine-protein phosphatase 2B catalytic subunit [K04348; EC 3.1.3.16]
  PPP3CC (142038264): serine/threonine-protein phosphatase 2B catalytic subunit [K04348; EC 3.1.3.16]
  RAF1 (142042785): RAF proto-oncogene serine/threonine-protein kinase isoform X1 [K04366; EC 2.7.11.1]
  MAP2K1 (142038822): dual specificity mitogen-activated protein kinase kinase 1 isoform X1 [K04368; EC 2.7.12.2]
  MAP2K2 (142035723): dual specificity mitogen-activated protein kinase kinase 2 isoform X1 [K04369; EC 2.7.12.2]
  MAPK1 (142037300): mitogen-activated protein kinase 1 [K04371; EC 2.7.11.24]
  MYC (142029309): Myc proto-oncogene protein [K04377]
  142031425: TGF-beta receptor type-2 [K04388; EC 2.7.11.30]
  TGFBR2 (142042757): TGF-beta receptor type-2 isoform X1 [K04388; EC 2.7.11.30]
  GADD45G (142026942): growth arrest and DNA damage-inducible protein GADD45 gamma [K04402]
  GADD45A (142035527): growth arrest and DNA damage-inducible protein GADD45 alpha [K04402]
  GADD45B (142035603): growth arrest and DNA damage-inducible protein GADD45 beta [K04402]
  MAP2K3 (142045335): mitogen-activated protein kinase kinase 3 [K04432; EC 2.7.12.2]
  MAP2K6 (142038652): mitogen-activated protein kinase kinase 6 [K04433; EC 2.7.12.2]
  MAPK12 (142029835): p38 MAP kinase [K04441; EC 2.7.11.24]
  MAPK11 (142029836): p38 MAP kinase [K04441; EC 2.7.11.24]
  MAPK13 (142043856): p38 MAP kinase [K04441; EC 2.7.11.24]
  MAPK14 (142043857): p38 MAP kinase [K04441; EC 2.7.11.24]
  MAPKAPK2 (142043648): mitogen-activated protein kinase-activated protein kinase 2 [K04443; EC 2.7.11.1]
  NFATC1 (142042467): nuclear factor of activated T-cells, cytoplasmic 1 [K04446]
  TP53 (142037531): cellular tumor antigen p53 isoform X1 [K04451]
  AKT2 (142027425): RAC-beta serine/threonine-protein kinase [K04456; EC 2.7.11.1]
  AKT1 (142031890): RAC-alpha serine/threonine-protein kinase isoform X1 [K04456; EC 2.7.11.1]
  AKT3 (142038121): RAC-gamma serine/threonine-protein kinase isoform X1 [K04456; EC 2.7.11.1]
  SMAD2 (142027369): mothers against decapentaplegic homolog 2 isoform X1 [K04500]
  CCND1 (142040400): G1/S-specific cyclin-D1 [K04503]
  TGFBR1 (142042455): TGF-beta receptor type-1 isoform X1 [K04674; EC 2.7.11.30]
  RBL1 (142044939): retinoblastoma-like protein 1 [K04681]
  E2F5 (142029145): transcription factor E2F4/5 [K04682]
  E2F4 (142036833): transcription factor E2F4/5 [K04682]
  CDKN2B (142027056): cyclin-dependent kinase inhibitor 2B [K04685]
  ATM (142041314): serine-protein kinase ATM isoform X1 [K04728; EC 2.7.11.1]
  CACNA1D (142042961): voltage-dependent calcium channel L type alpha-1D [K04851]
  ITPR1 (142042796): inositol 1,4,5-trisphosphate-gated calcium channel ITPR1 isoform X1 [K04958]
  ITPR2 (142042048): inositol 1,4,5-trisphosphate-gated calcium channel ITPR2 isoform X1 [K04959]
  ITPR3 (142043430): inositol 1,4,5-trisphosphate-gated calcium channel ITPR3 [K04960]
  TRPV4 (142036420): transient receptor potential cation channel subfamily V member 4 [K04973]
  TRPM7 (142039055): transient receptor potential cation channel subfamily M member 7 [K04982; EC 2.7.11.1]
  IL6 (142041606): LOW QUALITY PROTEIN: interleukin-6 [K05405]
  VDAC1 (142044428): non-selective voltage-gated ion channel VDAC1 [K05862]
  SLC25A4 (142030970): ADP/ATP translocase 1 [K05863]
  SLC25A31 (142036719): LOW QUALITY PROTEIN: ADP/ATP translocase 4 [K05863]
  SLC25A5 (142043407): ADP/ATP translocase 2 [K05863]
  SLC25A6 (142044767): ADP/ATP translocase 3 [K05863]
  PPID (142031610): peptidyl-prolyl isomerase D [K05864; EC 5.2.1.8]
  CCNB1 (142026705): G2/mitotic-specific cyclin-B1 [K05868]
  PPP3R1 (142034386): serine/threonine-protein phosphatase 2B regulatory subunit [K06268]
  PPP1CC (142037166): serine/threonine-protein phosphatase PP1 catalytic subunit [K06269; EC 3.1.3.16]
  PPP1CB (142037992): serine/threonine-protein phosphatase PP1 catalytic subunit [K06269; EC 3.1.3.16]
  PPP1CA (142040435): serine/threonine-protein phosphatase PP1 catalytic subunit [K06269; EC 3.1.3.16]
  142028416: retinoblastoma-associated protein [K06618]
  RB1 (142039559): retinoblastoma-associated protein [K06618]
  E2F3 (142042464): transcription factor E2F3 [K06620]
  142041787: cyclin-dependent kinase inhibitor 1A [K06625]
  CDKN1A (142043747): cyclin-dependent kinase inhibitor 1A [K06625]
  CCNE2 (142029185): G1/S-specific cyclin-E1 [K06626]
  CCNE1 (142036689): G1/S-specific cyclin-E1 [K06626]
  CCNA2 (142035227): cyclin-A [K06627]
  CCNA1 (142041591): cyclin-A [K06627]
  ATR (142032742): serine/threonine-protein kinase ATR [K06640; EC 2.7.11.1]
  MDM2 (142044884): E3 ubiquitin-protein ligase Mdm2 isoform X1 [K06643; EC 2.3.2.27]
  CDC25A (142038080): M-phase inducer phosphatase 1 [K06645; EC 3.1.3.48]
  142026318: MHC class I antigen [K06751]
  142026326: MHC class I antigen [K06751]
  142026327: MHC class I antigen [K06751]
  FOXO1 (142039596): forkhead box protein O1 [K07201]
  MTOR (142030900): serine/threonine-protein kinase mTOR [K07203; EC 2.7.11.1]
  EIF4EBP1 (142038237): eukaryotic translation initiation factor 4E binding protein 1 [K07205]
  TSC1 (142043882): tuberous sclerosis 1 [K07206]
  TSC2 (142045398): tuberous sclerosis 2 [K07207]
  RHEB (142038975): Ras homolog enriched in brain [K07208]
  KRAS (142042037): GTPase KRas isoform X1 [K07827]
  NRAS (142043691): GTPase NRas isoform X1 [K07828]
  RRAS2 (142040308): Ras-related protein R-Ras2 [K07830]
  MRAS (142031386): Ras-related protein M-Ras [K07831]
  RASSF5 (142043926): Ras association domain-containing protein 5 [K08015]
  HIPK4 (142027166): homeodomain interacting protein kinase [K08826; EC 2.7.11.1]
  HIPK3 (142040359): homeodomain interacting protein kinase [K08826; EC 2.7.11.1]
  HIPK2 (142042144): homeodomain interacting protein kinase [K08826; EC 2.7.11.1]
  HIPK1 (142043982): homeodomain interacting protein kinase [K08826; EC 2.7.11.1]
  GATA4 (142040746): GATA-binding protein 4 [K09183]
  E2F2 (142040178): transcription factor E2F2 [K09389]
  FOXM1 (142041822): forkhead box protein M [K09406]
  FOXO3 (142039793): forkhead box protein O3 [K09408]
  142031474: interleukin 8 [K10030]
  142031514: interleukin 8 [K10030]
  142036311: interleukin 8 [K10030]
  142036734: interleukin 8 [K10030]
  IGFBP3 (142042269): insulin-like growth factor-binding protein 3 [K10138]
  CCND2 (142042117): G1/S-specific cyclin-D2 [K10151]
  CCND3 (142044067): G1/S-specific cyclin-D3 isoform X1 [K10152]
  RBBP4 (142040085): histone-binding protein RBBP4 [K10752]
  MRE11 (142041354): double-strand break repair protein MRE11 isoform X1 [K10865]
  NBN (142029161): nibrin [K10867]
  HUS1 (142042401): HUS1 checkpoint protein [K10903]
  RAD9A (142040434): cell cycle checkpoint control protein RAD9A [K10994; EC 3.1.11.2]
  TGFB1 (142026890): transforming growth factor beta-1 [K13375]
  TGFB2 (142037912): transforming growth factor beta-2 [K13376]
  TGFB3 (142032054): transforming growth factor beta-3 [K13377]
  SQSTM1 (142044360): sequestosome 1 [K14381]
  VDAC2 (142030130): voltage-dependent anion channel protein 2 [K15040]
  VDAC3 (142038205): voltage-dependent anion channel protein 3 [K15041]
  RBL2 (142036733): retinoblastoma-like protein 2 [K16332]
  NFATC2 (142026460): nuclear factor of activated T-cells, cytoplasmic 2 [K17332]
  NFATC3 (142036750): nuclear factor of activated T-cells, cytoplasmic 3 [K17333]
  E2F1 (142028693): transcription factor E2F1 [K17454]
  ZFP36L1 (142032181): butyrate response factor [K18753]
  ZFP36L2 (142037967): butyrate response factor [K18753]
  MCU (142030036): calcium uniporter protein, mitochondrial [K20858]
  TRAF3IP2 (142039821): adaptor protein CIKS [K21124]
  MYBL2 (142037665): myb-related protein B [K21769]
  CCNB2 (142039130): G2/mitotic-specific cyclin-B2 [K21770]
  CCNB3 (142043303): G2/mitotic-specific cyclin-B3 [K21771]
  LIN9 (142037872): protein lin-9 [K21773]
  LIN54 (142033727): protein lin-54 [K21776]
  SMAD3 (142038828): mothers against decapentaplegic homolog 3 isoform X1 [K23605]
